Thiamine metabolism - Actinomyces sp. Chiba101
KEGG pathway actc00730
Organism: Actinomyces sp. Chiba101 (Prokaryotes > Bacteria > Actinomycetota > Actinomyces)
The steps and any description are KEGG's general ones. This genome's genes are matched to them by orthology.
Class: Metabolism > Metabolism of cofactors and vitamins

Thiamine salvage pathway, HMP/HET => TMP (module M00899, complete in this genome):
1) 5-(2-Hydroxyethyl)-4-methylthiazole => 4-Methyl-5-(2-phosphooxyethyl)thiazole. ATP + 5-(2-Hydroxyethyl)-4-methylthiazole <=> ADP + 4-Methyl-5-(2-phosphooxyethyl)thiazole (R04448, EC 2.7.1.50). Catalysed by hydroxyethylthiazole kinase: CHIBA101_1099.
2) New starting compound: 4-Amino-5-hydroxymethyl-2-methylpyrimidine => 4-Amino-2-methyl-5-(phosphooxymethyl)pyrimidine. ATP + 4-Amino-5-hydroxymethyl-2-methylpyrimidine <=> ADP + 4-Amino-2-methyl-5-(phosphooxymethyl)pyrimidine (R03471, EC 2.7.1.49). Catalysed by hydroxymethylpyrimidine/phosphomethylpyrimidine kinase: CHIBA101_1101.
3) 4-Amino-2-methyl-5-(phosphooxymethyl)pyrimidine => 4-Amino-5-hydroxymethyl-2-methylpyrimidine diphosphate. ATP + 4-Amino-2-methyl-5-(phosphooxymethyl)pyrimidine <=> ADP + 4-Amino-5-hydroxymethyl-2-methylpyrimidine diphosphate (R04509, EC 2.7.4.7). Catalysed by hydroxymethylpyrimidine/phosphomethylpyrimidine kinase: CHIBA101_1101.
4) 4-Amino-5-hydroxymethyl-2-methylpyrimidine diphosphate + 4-Methyl-5-(2-phosphooxyethyl)thiazole => Thiamin monophosphate. 4-Amino-5-hydroxymethyl-2-methylpyrimidine diphosphate + 4-Methyl-5-(2-phosphooxyethyl)thiazole <=> Diphosphate + Thiamin monophosphate (R03223, EC 2.5.1.3). Catalysed by thiamine-phosphate pyrophosphorylase: CHIBA101_1100.

Thiamine biosynthesis, archaea, AIR (+ NAD+) => TMP/TPP (module M00896, partly present):
1) Glycine + NAD+ => ADP-5-ethyl-4-methylthiazole-2-carboxylate. Reaction R12026. No gene is listed for this step.
2) ADP-5-ethyl-4-methylthiazole-2-carboxylate => 2-(2-Carboxy-4-methylthiazol-5-yl)ethyl phosphate. Reaction R10711. No gene is listed for this step.
3) New starting compound: Aminoimidazole ribotide => 4-Amino-2-methyl-5-(phosphooxymethyl)pyrimidine. Reaction R03472. No gene is listed for this step.
4) 4-Amino-2-methyl-5-(phosphooxymethyl)pyrimidine => 4-Amino-5-hydroxymethyl-2-methylpyrimidine diphosphate. Reaction R04509 (CHIBA101_1101), as in step 3 of module M00899.
5) 4-Amino-5-hydroxymethyl-2-methylpyrimidine diphosphate + 2-(2-Carboxy-4-methylthiazol-5-yl)ethyl phosphate => Thiamin monophosphate. 4-Amino-5-hydroxymethyl-2-methylpyrimidine diphosphate + 2-(2-Carboxy-4-methylthiazol-5-yl)ethyl phosphate <=> Thiamin monophosphate + Diphosphate + CO2 (R10712, EC 2.5.1.3). Catalysed by thiamine-phosphate pyrophosphorylase: CHIBA101_1100.
6) Thiamin monophosphate => Thiamin diphosphate. ATP + Thiamin monophosphate <=> ADP + Thiamin diphosphate (R00617, EC 2.7.4.16). Catalysed by thiamine-monophosphate kinase: CHIBA101_1565.

Further reactions:
* Thiamin monophosphate => Thiamine. Thiamin monophosphate + H2O <=> Thiamine + Orthophosphate (R02135, EC 3.1.3.100). Catalysed by ribosome biogenesis GTPase / thiamine phosphate phosphatase: CHIBA101_1881.
* Thiamin diphosphate => Thiamin monophosphate. Thiamin diphosphate + H2O <=> Thiamin monophosphate + Orthophosphate (R00615, EC 3.6.1.-). Catalysed by ribosome biogenesis GTPase / thiamine phosphate phosphatase: CHIBA101_1881.
* Thiamin diphosphate => Thiamin triphosphate. Thiamin diphosphate + ADP <=> Thiamin triphosphate + AMP (R11319, EC 2.7.4.3). Catalysed by adenylate kinase: CHIBA101_0618.
* D-Glyceraldehyde 3-phosphate + Pyruvate => 1-Deoxy-D-xylulose 5-phosphate. Pyruvate + D-Glyceraldehyde 3-phosphate <=> 1-Deoxy-D-xylulose 5-phosphate + CO2 (R05636, EC 2.2.1.7). Catalysed by 1-deoxy-D-xylulose-5-phosphate synthase: CHIBA101_1385.
* [Enzyme]-cysteine + L-Cysteine => [Enzyme]-S-sulfanylcysteine. [Enzyme]-cysteine + L-Cysteine <=> [Enzyme]-S-sulfanylcysteine + L-Alanine (R07460, EC 2.8.1.7). Catalysed by cysteine desulfurase: CHIBA101_0838.

Modules complete in this genome:
* Thiamine salvage pathway, HMP/HET => TMP (M00899)
